# Hormone signaling - Loxodonta africana (African savanna elephant)
KEGG pathway lav04081
Organism: Loxodonta africana (African savanna elephant) (Eukaryotes > Animals > Mammals > Proboscidea)
Derived from the reference map by orthology, which does not show that the pathway is active here.
Class: Environmental Information Processing > Signaling molecules and interaction

## Interactions and regulation (reference wiring, genes placed by orthology)
  Key: -> activation, -| inhibition, => induced expression, =| repressed expression, --- binding, -+- dissociation, ..> indirect effect, -/- lost interaction, ... state change.
  TRH -> TRHR
  TRHR -> GNAQ group (GNAQ, GNA11, GNA14, GNB1, GNB2, GNB3, GNB4, GNB5, GNG2, GNG3, GNG4, GNG5, GNG7, GNG10, GNG11, GNG12, GNG14, GNG13, GNGT1, GNGT2)
  GNAQ group -> PLCB3 group (PLCB3, PLCB2, PLCB4, PLCB1)
  NPPA -> NPR1; NPR3
  NPR1 -> 3',5'-Cyclic GMP
  3',5'-Cyclic GMP -> PRKG1/PRKG2
  NPR3 -> GNAI1 group (GNAI1, GNAI3, GNAI2, GNAO1, GNB1, GNB2, GNB3, GNB4, GNB5, GNG2, GNG3, GNG4, GNG5, GNG7, GNG10, GNG11, GNG12, GNG14, GNG13, GNGT1, GNGT2)
  GNAI1 group -| ADCY1 group (ADCY1, ADCY2, ADCY3, ADCY4, ADCY5, ADCY6, ADCY7, ADCY8, ADCY9)
  ADCY1 group -> 3',5'-Cyclic AMP
  3',5'-Cyclic AMP -> PRKACB/PRKACA
  Urodilatin -> NPR3; NPR1
  GHRH -> GHRHR
  GHRHR -> GNB1 group (GNB1, GNB2, GNB3, GNB4, GNB5, GNG2, GNG3, GNG4, GNG5, GNG7, GNG10, GNG11, GNG12, GNG14, GNG13, GNGT1, GNGT2, 100655206 [GNAS], 100669226 [GNAS])
  GNB1 group -> ADCY1 group
  SST -> SSTR1 group (SSTR1, SSTR2, SSTR3, SSTR4, SSTR5)
  SSTR1 group -> GNAI1 group
  GNRH2/GNRH1 -> GNRHR/100668594 [GNRHR]
  GNRHR/100668594 [GNRHR] -> GNAQ group; GNB1 group
  CRH group (CRH, UCN, UCN2, UCN3) -> CRHR1/CRHR2
  CRHR1/CRHR2 -> GNAQ group; GNAI1 group; GNB1 group
  NPPB -> NPR1; NPR3
  NPPC -> NPR2; NPR3
  NPR2 -> 3',5'-Cyclic GMP
  L-Noradrenaline/L-Adrenaline -> ADRA1A/ADRA1B; ADRA2A/ADRA2B/ADRA2C; ADRB1/ADRB2/ADRB3
  ADRB1/ADRB2/ADRB3 -> GNB1 group; GNAI1 group
  ADRA2A/ADRA2B/ADRA2C -> GNAI1 group
  ADRA1A/ADRA1B -> GNAQ group
  HCRT -> HCRTR1/HCRTR2
  HCRTR1/HCRTR2 -> GNAQ group; GNB1 group
  PRLH -> PRLHR
  PRLHR -> GNAQ group; GNAI1 group
  AGT -> AGTR1; AGTR2
  AGTR2 -> GNAI1 group
  GNAI1 group -> NOS1
  AGTR1 -> GNAQ group
  HAMP -| SLC40A1
  Dopamine -> DRD1/DRD5; DRD2/DRD3/DRD4; the complex of DRD1 + DRD2
  DRD2/DRD3/DRD4 -> GNAI1 group
  DRD1/DRD5 -> GNB1 group
  DRD1 -> GNAQ group
  DRD1 --- DRD2
  PMCH -> MCHR1/MCHR2
  MCHR1/MCHR2 -> GNAQ group; GNAI1 group
  AVP -> AVPR1A/AVPR1B; AVPR2
  AVPR2 -> GNAQ group
  AVPR1A/AVPR1B -> GNB1 group
  OXTR -> GNAQ group
  IGF1/IGF2 -> IGF1R
  IGF1R -> IRS1 group (IRS1, IRS2, IRS4, 100660353 [IRS3])
  IRS1 group -> PIK3CA group (PIK3CA, PIK3CB, PIK3CD, PIK3R1, PIK3R2, PIK3R3)
  INS -> INSR
  INSR -> IRS1 group
  GCG -> GCGR
  GCGR -> GNB1 group; GNAQ group
  PENK/PDYN/PNOC -> OPRD1 group (OPRD1, OPRK1, OPRM1, OPRL1)
  OPRD1 group -> GNAQ group; GNAI1 group
  TSHB/CGA -> TSHR
  TSHR -> GNB1 group; GNAQ group
  100662962 [GH] -> GHR
  GHR -> JAK2
  JAK2 -> STAT5B/100672448 [STAT5A]
  beta-Endorphin -> OPRD1 group
  IAPP -> CALCR/RAMP2/RAMP3
  CALCR/RAMP2/RAMP3 -> GNB1 group
  GHRL -> GHSR
  GHSR -> GNB1 group; GNAQ group
  EPOR -> JAK2
  FSHB/CGA -> FSHR
  FSHR -> GNB1 group
  3',5'-Cyclic AMP -> RAPGEF3/RAPGEF4
  LHB/CGA -> LHCGR
  LHCGR -> GNB1 group; GNAQ group
  alpha-Melanotropin/beta-Melanotropin/gamma-Melanotropin -> MC2R group (MC2R, MC3R, MC4R, MC5R)
  MC2R group -> GNB1 group; GNAI1 group; GNAQ group
  Corticotropin -> MC2R group
  GAST -> CCKBR
  CCKBR -> GNAQ group; GNA12 group (GNA12, GNA13, GNB1, GNB2, GNB3, GNB4, GNB5, GNG2, GNG3, GNG4, GNG5, GNG7, GNG10, GNG11, GNG12, GNG14, GNG13, GNGT1, GNGT2)
  GNA12 group -> RHOA
  GUCA2B/GUCA2A -> GUCY2C
  GUCY2C -> 3',5'-Cyclic GMP
  CCK -> CCKAR/CCKBR
  CCKAR/CCKBR -> GNAQ group; GNA12 group
  GIP -> GIPR
  GIPR -> GNB1 group
  PRL -> PRLR
  PRLR -> JAK2
  JAK2 -> STAT3/STAT5B/100672448 [STAT5A]
  Triiodothyronine -> THRA/THRB
  VIP -> VIPR1/VIPR2
  VIPR1/VIPR2 -> GNB1 group; GNAI1 group; GNAQ group
  Glucagon-like peptide 1 -> GLP1R
  GLP1R -> GNB1 group; GNAQ group
  100672909 [CALC]/100673193 [CALC] -> CALCR
  CALCR -> GNB1 group; GNAI1 group; GNAQ group
  Triiodothyronine -> ITGAV/ITGB3
  ITGAV/ITGB3 -> PLCB3 group; SRC
  Thyroxine -> ITGAV/ITGB3
  Calcitonin gene-related peptide 1/Calcitonin gene-related peptide 2 -> CALCR
  MLN -> MLNR
  Estradiol-17beta -> ESR1/ESR2; GPER1
  GPER1 -> GNB1 group
  ESR1/ESR2 -> SRC
  SRC -> PIK3CA group
  AMHR2 -> SMAD1/SMAD5/SMAD9
  AMHR2 --- ACVR1/BMPR1A/BMPR1B
  SMAD1/SMAD5/SMAD9 -> SMAD4
  PTH -> PTH1R
  PTH1R -> GNAQ group; GNB1 group
  PTHLH -> PTH1R
  ADIPOQ -> ADIPOR2/ADIPOR1
  ADIPOR2/ADIPOR1 -> APPL1
  APPL1 -> STK11
  LEP -> LEPR
  LEPR -> JAK2
  THPO -> MPL
  MPL -> JAK2

## Genes
  PIK3CA (100657948): phosphatidylinositol 4,5-bisphosphate 3-kinase catalytic subunit alpha isoform [K00922; EC 2.7.1.153]
  PIK3CB (100658340): phosphatidylinositol 4,5-bisphosphate 3-kinase catalytic subunit beta isoform isoform X1 [K00922; EC 2.7.1.153]
  PIK3CD (100666266): phosphatidylinositol 4,5-bisphosphate 3-kinase catalytic subunit delta isoform [K00922; EC 2.7.1.153]
  DIO1 (100675470): type I thyroxine 5'-deiodinase [K01562; EC 1.21.99.4]
  PIK3R1 (100653731): phosphatidylinositol 3-kinase regulatory subunit alpha isoform X1 [K02649]
  PIK3R2 (100665045): phosphatidylinositol 3-kinase regulatory subunit beta [K02649]
  PIK3R3 (100675496): phosphatidylinositol 3-kinase regulatory subunit gamma [K02649]
  ADRA1A (100668259): alpha-1A adrenergic receptor [K04135]
  ADRA1B (100675999): alpha-1B adrenergic receptor [K04136]
  ADRA2A (100672320): LOW QUALITY PROTEIN: alpha-2A adrenergic receptor [K04138]
  ADRA2B (100662430): alpha-2B adrenergic receptor [K04139]
  ADRA2C (100668918): LOW QUALITY PROTEIN: alpha-2C adrenergic receptor [K04140]
  ADRB1 (100654973): LOW QUALITY PROTEIN: beta-1 adrenergic receptor [K04141]
  ADRB2 (100664615): beta-2 adrenergic receptor [K04142]
  ADRB3 (100674524): beta-3 adrenergic receptor [K04143]
  DRD1 (100668498): D(1A) dopamine receptor [K04144]
  DRD2 (100671978): D(2) dopamine receptor [K04145]
  DRD3 (100676993): D(3) dopamine receptor isoform X1 [K04146]
  DRD4 (100655981): D(4) dopamine receptor [K04147]
  AGTR1 (100659079): type-1 angiotensin II receptor [K04166]
  AGTR2 (100666379): type-2 angiotensin II receptor [K04167]
  CCKAR (100666827): cholecystokinin receptor type A [K04194]
  CCKBR (100668730): gastrin/cholecystokinin type B receptor isoform X1 [K04195]
  MC2R (100667193): adrenocorticotropic hormone receptor [K04200]
  MC3R (100664876): melanocortin receptor 3 [K04201]
  MC4R (100677251): melanocortin receptor 4 [K04202]
  MC5R (100666906): LOW QUALITY PROTEIN: melanocortin receptor 5 [K04203]
  OPRD1 (100654047): LOW QUALITY PROTEIN: delta-type opioid receptor [K04213]
  OPRK1 (100667771): kappa-type opioid receptor [K04214]
  OPRM1 (104845742): mu-type opioid receptor [K04215]
  OPRL1 (100667829): LOW QUALITY PROTEIN: nociceptin receptor [K04216]
  SSTR1 (100665784): LOW QUALITY PROTEIN: somatostatin receptor type 1 [K04217]
  SSTR2 (100660893): somatostatin receptor type 2 [K04218]
  SSTR3 (100670370): somatostatin receptor type 3 [K04219]
  SSTR4 (100674336): LOW QUALITY PROTEIN: somatostatin receptor type 4 [K04220]
  SSTR5 (100671401): somatostatin receptor type 5 [K04221]
  AVPR1A (100665477): vasopressin V1a receptor [K04226]
  AVPR1B (100657922): vasopressin V1b receptor [K04227]
  AVPR2 (100677315): vasopressin V2 receptor [K04228]
  OXTR (100659244): oxytocin receptor [K04229]
  HCRTR1 (100664483): orexin receptor type 1 [K04238]
  HCRTR2 (100667267): orexin receptor type 2 isoform X2 [K04239]
  GPER1 (100677095): G-protein coupled estrogen receptor 1 [K04246]
  FSHR (100660802): follicle-stimulating hormone receptor isoform X1 [K04247]
  LHCGR (100675687): lutropin-choriogonadotropic hormone receptor [K04248]
  TSHR (100659046): thyrotropin receptor isoform X1 [K04249]
  GNRHR (100662022): gonadotropin-releasing hormone receptor isoform X1 [K04280]
  100668594: LOW QUALITY PROTEIN: gonadotropin-releasing hormone II receptor [K04280]
  TRHR (100656485): thyrotropin-releasing hormone receptor isoform X1 [K04282]
  GHSR (100660018): growth hormone secretagogue receptor type 1 [K04284]
  PRLHR (100666919): LOW QUALITY PROTEIN: prolactin-releasing peptide receptor [K04314]
  MCHR1 (100658339): melanin-concentrating hormone receptor 1 isoform X1 [K04320]
  PRKACB (100656966): cAMP-dependent protein kinase catalytic subunit beta isoform X1 [K04345; EC 2.7.11.11]
  PRKACA (100674245): cAMP-dependent protein kinase catalytic subunit alpha [K04345; EC 2.7.11.11]
  GNA12 (100676444): guanine nucleotide-binding protein subunit alpha-12 [K04346]
  GNG12 (111750996): guanine nucleotide-binding protein G(I)/G(S)/G(O) subunit gamma-12 [K04347]
  GNG14 (111751488): LOW QUALITY PROTEIN: putative guanine nucleotide-binding protein G(I)/G(S)/G(O) subunit gamma-14 [K04347]
  RAPGEF4 (100660747): rap guanine nucleotide exchange factor 4 [K04351]
  JAK2 (100676652): tyrosine-protein kinase JAK2 isoform X1 [K04447; EC 2.7.10.2]
  SMAD4 (100659509): mothers against decapentaplegic homolog 4 [K04501]
  RHOA (100677447): transforming protein RhoA [K04513]
  INS (100661112): insulin [K04526]
  INSR (100668116): LOW QUALITY PROTEIN: insulin receptor [K04527; EC 2.7.10.1]
  GNAO1 (100658419): guanine nucleotide-binding protein G(o) subunit alpha [K04534]
  GNB1 (100673391): guanine nucleotide-binding protein G(I)/G(S)/G(T) subunit beta-1 [K04536]
  GNB2 (100677127): guanine nucleotide-binding protein G(I)/G(S)/G(T) subunit beta-2 [K04537]
  GNB4 (100669106): LOW QUALITY PROTEIN: guanine nucleotide-binding protein subunit beta-4 [K04538]
  GNB5 (100674665): guanine nucleotide-binding protein subunit beta-5 isoform X1 [K04539]
  GNG3 (100676083): guanine nucleotide-binding protein G(I)/G(S)/G(O) subunit gamma-3 [K04540]
  GNG4 (100664179): guanine nucleotide-binding protein G(I)/G(S)/G(O) subunit gamma-4 [K04541]
  GNG5 (100656403): guanine nucleotide-binding protein G(I)/G(S)/G(O) subunit gamma-5 [K04542]
  GNG7 (100655407): guanine nucleotide-binding protein G(I)/G(S)/G(O) subunit gamma-7 [K04543]
  GNG10 (100662559): guanine nucleotide-binding protein G(I)/G(S)/G(O) subunit gamma-10 [K04545]
  GNG11 (111749727): guanine nucleotide-binding protein G(I)/G(S)/G(O) subunit gamma-11 [K04546]
  GNG13 (100675882): guanine nucleotide-binding protein G(I)/G(S)/G(O) subunit gamma-13 [K04547]
  GNGT1 (111749728): guanine nucleotide-binding protein G(T) subunit gamma-T1 [K04548]
  GNGT2 (111751775): guanine nucleotide-binding protein G(I)/G(S)/G(O) subunit gamma-T2 [K04549]
  CALCR (100654576): calcitonin receptor [K04576]
  CRHR1 (100659551): corticotropin-releasing factor receptor 1 isoform X3 [K04578]
  CRHR2 (100672505): corticotropin-releasing factor receptor 2 [K04579]
  GIPR (100676204): LOW QUALITY PROTEIN: gastric inhibitory polypeptide receptor [K04580]
  GLP1R (100674677): glucagon-like peptide 1 receptor [K04581]
  GCGR (100676918): glucagon receptor [K04583]
  GHRHR (100670783): growth hormone-releasing hormone receptor [K04584]
  PTH1R (100656495): parathyroid hormone/parathyroid hormone-related peptide receptor isoform X1 [K04585]
  VIPR1 (100667017): LOW QUALITY PROTEIN: vasoactive intestinal polypeptide receptor 1 [K04589]
  VIPR2 (100663411): vasoactive intestinal polypeptide receptor 2 [K04590]
  GNAI1 (100666344): guanine nucleotide-binding protein G(i) subunit alpha-1 [K04630]
  GNAI3 (100667957): LOW QUALITY PROTEIN: guanine nucleotide-binding protein G(k) subunit alpha [K04630]
  GNAI2 (100670234): guanine nucleotide-binding protein G(i) subunit alpha-2 [K04630]
  100655206: guanine nucleotide-binding protein G(s) subunit alpha isoform X1 [K04632]
  100669226: neuroendocrine secretory protein 55-like [K04632]
  GNAQ (100656672): guanine nucleotide-binding protein G(q) subunit alpha isoform X1 [K04634]
  GNA11 (100675896): guanine nucleotide-binding protein subunit alpha-11 [K04635]
  GNA14 (100657905): guanine nucleotide-binding protein subunit alpha-14 [K04636]
  GNA13 (100664965): guanine nucleotide-binding protein subunit alpha-13 [K04639]
  AMHR2 (100662817): anti-Muellerian hormone type-2 receptor isoform X1 [K04672; EC 2.7.11.30]
  BMPR1A (100666676): bone morphogenetic protein receptor type-1A [K04673; EC 2.7.11.30]
  ACVR1 (100666899): activin receptor type-1 isoform X2 [K04675; EC 2.7.11.30]
  SMAD1 (100667424): mothers against decapentaplegic homolog 1 [K04676]
  STAT3 (100669583): signal transducer and activator of transcription 3 isoform X2 [K04692]
  MCHR2 (100671518): melanin-concentrating hormone receptor 2 [K05054]
  LEPR (100665796): leptin receptor isoform X1 [K05062]
  EPOR (100666267): LOW QUALITY PROTEIN: erythropoietin receptor [K05079]
  GHR (100660760): growth hormone receptor [K05080]
  PRLR (100664727): prolactin receptor [K05081]
  MPL (100667327): LOW QUALITY PROTEIN: thrombopoietin receptor [K05082]
  IGF1R (100655087): insulin-like growth factor 1 receptor [K05087; EC 2.7.10.1]
  CCK (100670232): cholecystokinin [K05226]
  POMC (100669102): LOW QUALITY PROTEIN: pro-opiomelanocortin [K05228]
  PMCH (100670301): pro-MCH [K05229]
  SST (100656123): somatostatin [K05237]
  AVP (100667788): arginine vasopressin [K05242]
  HCRT (100671862): orexin [K05246]
  FSHB (100666748): follitropin subunit beta [K05250]
  TSHB (100660279): thyrotropin subunit beta [K05251]
  GNRH2 (100668639): progonadoliberin-2 [K05252]
  GNRH1 (100670526): progonadoliberin-1 [K05252]
  TRH (100654307): thyrotropin releasing hormone [K05253]
  GHRL (100658388): appetite-regulating hormone [K05254]
  CRH (100673077): LOW QUALITY PROTEIN: corticoliberin [K05256]
  UCN2 (100658566): urocortin-2 [K05257]
  UCN3 (100659708): urocortin-3 [K05257]
  GIP (100672824): gastric inhibitory polypeptide [K05258]
  GCG (100676198): glucagon [K05259]
  GHRH (100674910): somatoliberin [K05260]
  PTH (100674622): parathyroid hormone [K05261]
  VIP (100656647): VIP peptides [K05264]
  MLN (100668956): promotilin [K05265]
  MLNR (100673780): motilin receptor [K05266]
  PRLH (111752748): prolactin-releasing peptide [K05269]
  LEP (100663871): leptin [K05424]
  100662962: somatotropin [K05438]
  PRL (100654812): prolactin [K05439]
  IGF1 (100664710): insulin-like growth factor I isoform X1 [K05459]
  THRA (100664480): thyroid hormone receptor alpha [K05547]
  SRC (100675475): proto-oncogene tyrosine-protein kinase Src [K05704; EC 2.7.10.2]
  DRD5 (100672434): D(1B) dopamine receptor [K05840]
  PLCB3 (100663829): 1-phosphatidylinositol 4,5-bisphosphate phosphodiesterase beta-3 isoform X1 [K05858; EC 3.1.4.11]
  PLCB2 (100668575): LOW QUALITY PROTEIN: 1-phosphatidylinositol 4,5-bisphosphate phosphodiesterase beta-2 [K05858; EC 3.1.4.11]
  PLCB4 (100670617): 1-phosphatidylinositol 4,5-bisphosphate phosphodiesterase beta-4 isoform X3 [K05858; EC 3.1.4.11]
  PLCB1 (100672435): LOW QUALITY PROTEIN: 1-phosphatidylinositol 4,5-bisphosphate phosphodiesterase beta-1 [K05858; EC 3.1.4.11]
  ITGAV (100671252): integrin alpha-V isoform X1 [K06487]
  ITGB3 (100660405): integrin beta-3 isoform X1 [K06493]
  THPO (100663051): LOW QUALITY PROTEIN: thrombopoietin [K06854]
  IRS2 (100676904): insulin receptor substrate 2 isoform X3 [K07187]
  ADIPOQ (100655838): adiponectin [K07296]
  ADIPOR2 (100664256): adiponectin receptor [K07297]
  ADIPOR1 (100677735): adiponectin receptor [K07297]
  STK11 (100665182): serine/threonine-protein kinase STK11 isoform X2 [K07298; EC 2.7.11.1]
  PRKG1 (100662471): cGMP-dependent protein kinase 1 isoform X1 [K07376; EC 2.7.11.12]
  GNB3 (100674807): guanine nucleotide-binding protein G(I)/G(S)/G(T) subunit beta-3 [K07825]
  GNG2 (100668996): guanine nucleotide-binding protein G(I)/G(S)/G(O) subunit gamma-2 isoform X2 [K07826]
  RAPGEF3 (100655802): LOW QUALITY PROTEIN: rap guanine nucleotide exchange factor 3 [K08014]
  IAPP (111751977): LOW QUALITY PROTEIN: islet amyloid polypeptide [K08039]
  ADCY1 (100671072): adenylate cyclase type 1 [K08041; EC 4.6.1.1]
  ADCY2 (100673570): LOW QUALITY PROTEIN: adenylate cyclase type 2 [K08042; EC 4.6.1.1]
  ADCY3 (100674724): adenylate cyclase type 3 [K08043; EC 4.6.1.1]
  ADCY4 (100675525): adenylate cyclase type 4 [K08044; EC 4.6.1.1]
  ADCY5 (100670244): LOW QUALITY PROTEIN: adenylate cyclase type 5 [K08045; EC 4.6.1.1]
  ADCY6 (100653532): adenylate cyclase type 6 isoform X1 [K08046; EC 4.6.1.1]
  ADCY7 (100653771): adenylate cyclase type 7 isoform X1 [K08047; EC 4.6.1.1]
  ADCY8 (100661616): adenylate cyclase type 8 [K08048; EC 4.6.1.1]
  ADCY9 (100663448): LOW QUALITY PROTEIN: adenylate cyclase type 9 [K08049; EC 4.6.1.1]
  SLC16A10 (100676666): monocarboxylate transporter 10 [K08187]
  SLC16A2 (100659258): monocarboxylate transporter 8 [K08231]
  THRB (100669405): thyroid hormone receptor beta isoform X1 [K08362]
  RAMP2 (100673973): receptor activity-modifying protein 2 [K08448]
  RAMP3 (100660805): receptor activity-modifying protein 3 [K08449]
  LHB (100672699): lutropin subunit beta [K08521]
  CGA (100673911): glycoprotein hormones alpha chain [K08522]
  ESR1 (100677316): estrogen receptor [K08550]
  ESR2 (100677158): estrogen receptor beta [K08551]
  APPL1 (100657434): DCC-interacting protein 13-alpha isoform X1 [K08733]
  SLCO1C1 (100656840): solute carrier organic anion transporter family member 1C1 isoform X1 [K08747]
  AGT (100670141): LOW QUALITY PROTEIN: angiotensinogen [K09821]
  100672448: signal transducer and activator of transcription 5A [K11223]
  STAT5B (100669299): signal transducer and activator of transcription 5B isoform X1 [K11224]
  GUCY2C (100675825): heat-stable enterotoxin receptor [K12320; EC 4.6.1.2]
  NPR1 (100671961): atrial natriuretic peptide receptor 1 [K12323; EC 4.6.1.2]
  NPR2 (100676492): atrial natriuretic peptide receptor 2 [K12324; EC 4.6.1.2]
  NPR3 (100656855): atrial natriuretic peptide clearance receptor [K12325]
  100672909: calcitonin [K12332]
  100673193: calcitonin [K12332]
  NPPA (100660875): natriuretic peptides A [K12334]
  NPPB (100660583): natriuretic peptides B [K12335]
  NPPC (100672072): C-type natriuretic peptide isoform X2 [K12336]
  NOS1 (100673992): nitric oxide synthase, brain isoform X2 [K13240; EC 1.14.13.39]
  BMPR1B (100660194): bone morphogenetic protein receptor type-1B isoform X1 [K13578; EC 2.7.11.30]
  GAST (100669301): gastrin [K13768]
  IGF2 (100664990): insulin-like growth factor II [K13769]
  SLC40A1 (100670688): solute carrier family 40 member 1 [K14685]
  HEPH (100669860): hephaestin [K14735; EC 1.16.3.1]
  HEPHL1 (100671868): hephaestin [K14735; EC 1.16.3.1]
  PDYN (100672044): proenkephalin-B [K15840]
  IRS1 (100664968): insulin receptor substrate 1 [K16172]
  SMAD5 (100667927): mothers against decapentaplegic homolog 5 isoform X1 [K16790]
  SMAD9 (100676711): mothers against decapentaplegic homolog 9 isoform X1 [K16791]
  100660353: insulin receptor substrate 3 [K17445]
  IRS4 (100667324): LOW QUALITY PROTEIN: insulin receptor substrate 4 [K17446]
  DIO2 (100658761): type II thyroxine 5'-deiodinase [K17904; EC 1.21.99.4]
  PENK (100672757): proenkephalin-A [K18832]
  PRKG2 (100657163): cGMP-dependent protein kinase 2 [K19477; EC 2.7.11.12]
  PTHLH (100670398): parathyroid hormone-related protein isoform X1 [K22608]
  HAMP (100658525): hepcidin [K23106]
  UCN (100656407): urocortin [K23142]
  GUCA2B (100663913): guanylate cyclase activator 2 [K25556]
  GUCA2A (100664199): guanylate cyclase activator 2 [K25556]
  PNOC (100656017): prepronociceptin [K25696]
